Organism: Paracoccidioides brasiliensis. Proteins placed by automatic annotation (unreviewed entries).

Sub-pathway: (S)-malate from isocitrate
Step 2 of 2: malate synthase (EC 2.3.3.9). Genes: PADG_04702 (C1GCI0)
  glyoxylate + acetyl-CoA + H2O = (S)-malate + CoA + H(+) [RHEA:18181]

Pathway: glyoxylate cycle (carbohydrate metabolism) in Paracoccidioides brasiliensis.
